Clusters of the STRING functional association network
Organism: Strongylocentrotus purpuratus
Each line gives the genes, then the name.

W4XF69_STRPU, W4XFF6_STRPU, W4XFZ3_STRPU, W4XJH4_STRPU, W4XKW3_STRPU, W4Y1M6_STRPU, W4YKI8_STRPU, W4YNB0_STRPU, W4Z7V0_STRPU, W4ZFV1_STRPU, W4ZFV2_STRPU, W4ZJB2_STRPU -> Zona pellucida (ZP) domain
W4XF69_STRPU, W4XFF6_STRPU, W4Z7V0_STRPU, W4ZFV2_STRPU, W4ZJB2_STRPU -> Establishment of planar polarity of embryonic epithelium, and Zona pellucida (ZP) domain
W4XPK8_STRPU, W4Y4C0_STRPU, W4YK00_STRPU, W4Z628_STRPU, W4Z6Q9_STRPU -> UDP-glucoronosyl and UDP-glucosyl transferase, and Zona pellucida (ZP) domain
W4XJI9_STRPU, W4XN83_STRPU, W4Y9G2_STRPU, W4YME4_STRPU, W4YUI3_STRPU, W4Z7B4_STRPU, W4Z929_STRPU, W4ZA40_STRPU -> Mixed, incl. Positive regulation of NIK/NF-kappaB signaling, and Exon-exon junction complex
W4XJV9_STRPU, W4XMV4_STRPU, W4XNZ1_STRPU, W4XTT8_STRPU, W4Y8G8_STRPU, W4YBS0_STRPU, W4YH51_STRPU, W4YLA5_STRPU, W4YRA2_STRPU, W4YUG3_STRPU, W4YUJ0_STRPU, W4YXU3_STRPU, W4YY49_STRPU, W4Z581_STRPU, W4Z9J3_STRPU, W4ZCE6_STRPU, W4ZEX6_STRPU, W4ZL48_STRPU -> Mixed, incl. ISWI-type complex, and DDT domain
Q6VNB6_STRPU, Q8MUK9_STRPU, W4XA95_STRPU, W4XA96_STRPU, W4XAA0_STRPU, W4XAZ6_STRPU, W4XBT9_STRPU, W4XCS7_STRPU, W4XD19_STRPU, W4XEK7_STRPU, W4XFP3_STRPU, W4XG69_STRPU, W4XG80_STRPU, W4XIK2_STRPU, W4XJN3_STRPU, W4XK48_STRPU, W4XKT6_STRPU, W4XKT7_STRPU, W4XKU1_STRPU, W4XN38_STRPU, W4XQA7_STRPU, W4XR46_STRPU, W4XSW0_STRPU, W4XT71_STRPU, W4XUD7_STRPU, W4XVW8_STRPU, W4XXD8_STRPU, W4XY78_STRPU, W4Y2F3_STRPU, W4Y313_STRPU, W4Y314_STRPU, W4Y315_STRPU, W4Y432_STRPU, W4Y7C8_STRPU, W4YAR7_STRPU, W4YB20_STRPU, W4YCA9_STRPU, W4YDP2_STRPU, W4YEP0_STRPU, W4YEP1_STRPU, W4YH25_STRPU, W4YIX0_STRPU, W4YJJ8_STRPU, W4YRR8_STRPU, W4YS16_STRPU, W4YTR9_STRPU, W4Z0S4_STRPU, W4Z2Q1_STRPU, W4Z6N1_STRPU, W4Z8B0_STRPU, W4ZJ62_STRPU, W4ZJR2_STRPU, W4ZK45_STRPU, W4ZK47_STRPU -> C-type lectin (CTL) or carbohydrate-recognition domain (CRD)
Q6VNB6_STRPU, Q8MUK9_STRPU, W4XA95_STRPU, W4XA96_STRPU, W4XAA0_STRPU, W4XAZ6_STRPU, W4XBT9_STRPU, W4XCS7_STRPU, W4XD19_STRPU, W4XEK7_STRPU, W4XFP3_STRPU, W4XG69_STRPU, W4XG80_STRPU, W4XIK2_STRPU, W4XJN3_STRPU, W4XK48_STRPU, W4XKT6_STRPU, W4XKT7_STRPU, W4XN38_STRPU, W4XQA7_STRPU, W4XR46_STRPU, W4XSW0_STRPU, W4XUD7_STRPU, W4XVW8_STRPU, W4XXD8_STRPU, W4XY78_STRPU, W4Y2F3_STRPU, W4Y313_STRPU, W4Y314_STRPU, W4Y315_STRPU, W4Y432_STRPU, W4Y7C8_STRPU, W4YAR7_STRPU, W4YB20_STRPU, W4YCA9_STRPU, W4YDP2_STRPU, W4YEP0_STRPU, W4YH25_STRPU, W4YJJ8_STRPU, W4YRR8_STRPU, W4YS16_STRPU, W4YTR9_STRPU, W4Z0S4_STRPU, W4Z8B0_STRPU, W4ZJ62_STRPU, W4ZJR2_STRPU, W4ZK45_STRPU, W4ZK47_STRPU -> Lectin, and C-type lectin (CTL) or carbohydrate-recognition domain (CRD)
Q8MUK9_STRPU, W4XA95_STRPU, W4XAA0_STRPU, W4XAZ6_STRPU, W4XCS7_STRPU, W4XD19_STRPU, W4XFP3_STRPU, W4XG69_STRPU, W4XG80_STRPU, W4XIK2_STRPU, W4XJN3_STRPU, W4XK48_STRPU, W4XKT6_STRPU, W4XKT7_STRPU, W4XN38_STRPU, W4XQA7_STRPU, W4XR46_STRPU, W4XSW0_STRPU, W4XUD7_STRPU, W4XVW8_STRPU, W4XXD8_STRPU, W4XY78_STRPU, W4Y313_STRPU, W4Y314_STRPU, W4Y315_STRPU, W4Y432_STRPU, W4YAR7_STRPU, W4YB20_STRPU, W4YCA9_STRPU, W4YDP2_STRPU, W4YEP0_STRPU, W4YH25_STRPU, W4YJJ8_STRPU, W4YRR8_STRPU, W4YS16_STRPU, W4Z0S4_STRPU, W4Z8B0_STRPU, W4ZJ62_STRPU, W4ZJR2_STRPU, W4ZK45_STRPU, W4ZK47_STRPU -> Lectin, and C-type lectin (CTL) or carbohydrate-recognition domain (CRD)
Q8MUK9_STRPU, W4XA95_STRPU, W4XAA0_STRPU, W4XAZ6_STRPU, W4XD19_STRPU, W4XG69_STRPU, W4XG80_STRPU, W4XIK2_STRPU, W4XK48_STRPU, W4XKT6_STRPU, W4XKT7_STRPU, W4XN38_STRPU, W4XQA7_STRPU, W4XR46_STRPU, W4XSW0_STRPU, W4XUD7_STRPU, W4XVW8_STRPU, W4XXD8_STRPU, W4XY78_STRPU, W4Y313_STRPU, W4Y314_STRPU, W4Y315_STRPU, W4Y432_STRPU, W4YAR7_STRPU, W4YB20_STRPU, W4YCA9_STRPU, W4YDP2_STRPU, W4YH25_STRPU, W4YJJ8_STRPU, W4YRR8_STRPU, W4YS16_STRPU, W4Z0S4_STRPU, W4Z8B0_STRPU, W4ZJ62_STRPU, W4ZK45_STRPU, W4ZK47_STRPU -> Lectin, and C-type lectin (CTL) or carbohydrate-recognition domain (CRD)
W4XA95_STRPU, W4XAA0_STRPU, W4XAZ6_STRPU, W4XG69_STRPU, W4XG80_STRPU, W4XIK2_STRPU, W4XK48_STRPU, W4XKT6_STRPU, W4XKT7_STRPU, W4XN38_STRPU, W4XQA7_STRPU, W4XR46_STRPU, W4XSW0_STRPU, W4XVW8_STRPU, W4XXD8_STRPU, W4XY78_STRPU, W4Y313_STRPU, W4Y314_STRPU, W4Y315_STRPU, W4Y432_STRPU, W4YAR7_STRPU, W4YCA9_STRPU, W4YDP2_STRPU, W4YJJ8_STRPU, W4YRR8_STRPU, W4Z0S4_STRPU, W4Z8B0_STRPU, W4ZJ62_STRPU, W4ZK47_STRPU -> Lectin, and C-type lectin (CTL) or carbohydrate-recognition domain (CRD)
W4XAA0_STRPU, W4XIK2_STRPU, W4XK48_STRPU, W4XKT6_STRPU, W4XQA7_STRPU, W4XR46_STRPU, W4XXD8_STRPU, W4Y314_STRPU, W4Y315_STRPU, W4YAR7_STRPU, W4YDP2_STRPU, W4YRR8_STRPU -> Mixed, incl. Fibrinogen beta and gamma chains, C-terminal globular domain, and Lectin
W4XIK2_STRPU, W4XR46_STRPU, W4XXD8_STRPU, W4Y314_STRPU, W4Y315_STRPU, W4YAR7_STRPU -> Mixed, incl. Fibrinogen beta and gamma chains, C-terminal globular domain, and Lectin C-type domain
W4XAA0_STRPU, W4XK48_STRPU, W4XQA7_STRPU, W4YDP2_STRPU, W4YRR8_STRPU -> Lectin, and C-type lectin (CTL) or carbohydrate-recognition domain (CRD)
W4XMV4_STRPU, W4XNZ1_STRPU, W4XTT8_STRPU, W4Y8G8_STRPU, W4YH51_STRPU, W4YLA5_STRPU, W4YRA2_STRPU, W4YUJ0_STRPU, W4YXU3_STRPU, W4Z581_STRPU, W4ZCE6_STRPU, W4ZL48_STRPU -> Mixed, incl. ISWI-type complex, and Methyl-CpG binding domain
W4XAZ6_STRPU, W4XG69_STRPU, W4XG80_STRPU, W4XKT7_STRPU, W4XN38_STRPU, W4XSW0_STRPU, W4XY78_STRPU, W4Y313_STRPU, W4Y432_STRPU, W4YCA9_STRPU, W4YJJ8_STRPU, W4Z8B0_STRPU, W4ZK47_STRPU -> Lectin, and C-type lectin (CTL) or carbohydrate-recognition domain (CRD)
W4XAZ6_STRPU, W4XKT7_STRPU, W4XY78_STRPU, W4YCA9_STRPU, W4ZK47_STRPU -> PAN domain, and C-type lectin (CTL) or carbohydrate-recognition domain (CRD)
W4XNZ1_STRPU, W4YH51_STRPU, W4YRA2_STRPU, W4YXU3_STRPU, W4ZCE6_STRPU, W4ZL48_STRPU -> NURF complex, and Methyl-CpG binding domain
Q8MUK9_STRPU, W4XD19_STRPU, W4YB20_STRPU, W4YS16_STRPU, W4ZK45_STRPU -> CEL-1-like C-type lectin-like domain, and C-type lectin (CTL) or carbohydrate-recognition domain (CRD)
W4XCS7_STRPU, W4XFP3_STRPU, W4XJN3_STRPU, W4YEP0_STRPU, W4ZJR2_STRPU -> Lectin C-type domain, and C-type lectin (CTL) or carbohydrate-recognition domain (CRD)
Q6VNB6_STRPU, W4XA96_STRPU, W4XEK7_STRPU, W4Y2F3_STRPU, W4Y7C8_STRPU, W4YTR9_STRPU -> CEL-1-like C-type lectin-like domain, and Lectin
W4XT71_STRPU, W4YEP1_STRPU, W4YIX0_STRPU, W4Z2Q1_STRPU, W4Z6N1_STRPU -> Mixed, incl. Fibrinogen beta and gamma chains, C-terminal globular domain, and The THAP domain is a putative DNA-binding domain (DBD) and probably also binds a zinc ion. It features the conserved C2CH architecture (consensus sequence: Cys - 2-4 residues - Cys - 35-50 residues - Cys - 2 residues - His). Other universal features ...
W4Y9R5_STRPU, W4Y9R6_STRPU, W4YQ09_STRPU, W4YT01_STRPU, W4ZA74_STRPU, W4ZAK3_STRPU -> Divergent subfamily of APPLE domains, and Lectin
W4XEA5_STRPU, W4XES3_STRPU, W4XWQ3_STRPU, W4Y9W7_STRPU, W4YBQ2_STRPU, W4YEK3_STRPU, W4YJJ7_STRPU, W4YXF1_STRPU, W4Z455_STRPU, W4ZCI8_STRPU, W4ZCI9_STRPU, W4ZCK5_STRPU, W4ZED1_STRPU -> Mixed, incl. This family contains many hypothetical proteins., and Lectin C-type domain
W4XWQ3_STRPU, W4YEK3_STRPU, W4YJJ7_STRPU, W4ZCI8_STRPU, W4ZCK5_STRPU -> Mixed, incl. Lectin C-type domain, and PAN domain
W4XQH5_STRPU, W4XRB2_STRPU, W4XRF7_STRPU, W4XRI6_STRPU, W4Y8I1_STRPU, W4YGW9_STRPU, W4YRU5_STRPU, W4YVG0_STRPU, W4YX04_STRPU, W4Z6Y4_STRPU, W4ZBH0_STRPU, W4ZEF0_STRPU, W4ZG84_STRPU -> Mixed, incl. Possible catecholamine-binding domain present in a variety of eukaryotic proteins., and DOMON domain
W4XRB2_STRPU, W4YGW9_STRPU, W4YRU5_STRPU, W4YVG0_STRPU, W4ZEF0_STRPU -> Mixed, incl. Electron transfer DM13, and Delta serrate ligand
W4XQH5_STRPU, W4XRI6_STRPU, W4Y8I1_STRPU, W4Z6Y4_STRPU, W4ZBH0_STRPU, W4ZG84_STRPU -> Possible catecholamine-binding domain present in a variety of eukaryotic proteins., and DOMON domain
W4XA19_STRPU, W4XAQ8_STRPU, W4XBA4_STRPU, W4XBE3_STRPU, W4XDZ3_STRPU, W4XEP5_STRPU, W4XGD7_STRPU, W4XGL6_STRPU, W4XI90_STRPU, W4XIK9_STRPU, W4XJ06_STRPU, W4XK41_STRPU, W4XM75_STRPU, W4XMJ7_STRPU, W4XN42_STRPU, W4XNH2_STRPU, W4XPT9_STRPU, W4XRG1_STRPU, W4XRH9_STRPU, W4XRI1_STRPU, W4XRR0_STRPU, W4XTH8_STRPU, W4XYV3_STRPU, W4Y244_STRPU, W4Y245_STRPU, W4Y337_STRPU, W4Y338_STRPU, W4Y339_STRPU, W4Y5L6_STRPU, W4Y6N4_STRPU, W4Y7I7_STRPU, W4Y9D9_STRPU, W4YA32_STRPU, W4YBX8_STRPU, W4YDN5_STRPU, W4YIH9_STRPU, W4YN50_STRPU, W4YNA8_STRPU, W4YQD2_STRPU, W4YQR8_STRPU, W4YQU7_STRPU, W4YRX3_STRPU, W4YTB5_STRPU, W4YUE2_STRPU, W4YYP2_STRPU, W4Z0W0_STRPU, W4Z2B0_STRPU, W4Z8E5_STRPU, W4ZBA1_STRPU, W4ZBA3_STRPU, W4ZDQ9_STRPU, W4ZE55_STRPU, W4ZG64_STRPU -> Mixed, incl. Immunoglobulin like, and Regulation of alternative mRNA splicing, via spliceosome
W4XAQ8_STRPU, W4XBA4_STRPU, W4XBE3_STRPU, W4XDZ3_STRPU, W4XEP5_STRPU, W4XGL6_STRPU, W4XK41_STRPU, W4XM75_STRPU, W4XMJ7_STRPU, W4XN42_STRPU, W4XNH2_STRPU, W4XPT9_STRPU, W4XRG1_STRPU, W4XRH9_STRPU, W4XRI1_STRPU, W4XTH8_STRPU, W4XYV3_STRPU, W4Y244_STRPU, W4Y245_STRPU, W4Y337_STRPU, W4Y338_STRPU, W4Y339_STRPU, W4Y5L6_STRPU, W4Y6N4_STRPU, W4Y7I7_STRPU, W4Y9D9_STRPU, W4YA32_STRPU, W4YBX8_STRPU, W4YDN5_STRPU, W4YIH9_STRPU, W4YN50_STRPU, W4YQU7_STRPU, W4YTB5_STRPU, W4YUE2_STRPU, W4YYP2_STRPU, W4Z0W0_STRPU, W4Z2B0_STRPU, W4ZBA1_STRPU, W4ZBA3_STRPU, W4ZE55_STRPU, W4ZG64_STRPU -> Mixed, incl. Immunoglobulin like, and Signal transduction by L1
W4XAQ8_STRPU, W4XBA4_STRPU, W4XBE3_STRPU, W4XDZ3_STRPU, W4XEP5_STRPU, W4XGL6_STRPU, W4XK41_STRPU, W4XM75_STRPU, W4XMJ7_STRPU, W4XN42_STRPU, W4XNH2_STRPU, W4XPT9_STRPU, W4XRG1_STRPU, W4XTH8_STRPU, W4Y337_STRPU, W4Y338_STRPU, W4Y339_STRPU, W4Y5L6_STRPU, W4Y6N4_STRPU, W4Y7I7_STRPU, W4Y9D9_STRPU, W4YA32_STRPU, W4YBX8_STRPU, W4YDN5_STRPU, W4YIH9_STRPU, W4YN50_STRPU, W4YQU7_STRPU, W4YTB5_STRPU, W4YUE2_STRPU, W4YYP2_STRPU, W4Z0W0_STRPU, W4Z2B0_STRPU, W4ZBA1_STRPU, W4ZBA3_STRPU, W4ZE55_STRPU, W4ZG64_STRPU -> Mixed, incl. Signal transduction by L1, and Immunoglobulin like
W4XAQ8_STRPU, W4XBA4_STRPU, W4XBE3_STRPU, W4XDZ3_STRPU, W4XEP5_STRPU, W4XGL6_STRPU, W4XK41_STRPU, W4XM75_STRPU, W4XMJ7_STRPU, W4XN42_STRPU, W4XNH2_STRPU, W4XRG1_STRPU, W4Y337_STRPU, W4Y338_STRPU, W4Y339_STRPU, W4Y5L6_STRPU, W4Y6N4_STRPU, W4Y7I7_STRPU, W4Y9D9_STRPU, W4YA32_STRPU, W4YBX8_STRPU, W4YQU7_STRPU, W4YTB5_STRPU, W4YUE2_STRPU, W4YYP2_STRPU, W4Z0W0_STRPU, W4Z2B0_STRPU, W4ZBA1_STRPU, W4ZBA3_STRPU, W4ZE55_STRPU, W4ZG64_STRPU -> Mixed, incl. Signal transduction by L1, and Tau and MAP protein, tubulin-binding repeat
W4XAQ8_STRPU, W4XBA4_STRPU, W4XDZ3_STRPU, W4XEP5_STRPU, W4XGL6_STRPU, W4XK41_STRPU, W4XM75_STRPU, W4XMJ7_STRPU, W4XN42_STRPU, W4XNH2_STRPU, W4Y337_STRPU, W4Y339_STRPU, W4Y5L6_STRPU, W4Y7I7_STRPU, W4Y9D9_STRPU, W4YA32_STRPU, W4YBX8_STRPU, W4YQU7_STRPU, W4YTB5_STRPU, W4YUE2_STRPU, W4YYP2_STRPU, W4Z0W0_STRPU, W4Z2B0_STRPU, W4ZBA3_STRPU, W4ZE55_STRPU, W4ZG64_STRPU -> Mostly uncharacterized, incl. Tau and MAP protein, tubulin-binding repeat, and Signal transduction by L1
W4XAQ8_STRPU, W4XBA4_STRPU, W4XEP5_STRPU, W4XK41_STRPU, W4XMJ7_STRPU, W4XN42_STRPU, W4XNH2_STRPU, W4Y337_STRPU, W4Y339_STRPU, W4Y5L6_STRPU, W4Y7I7_STRPU, W4Y9D9_STRPU, W4YA32_STRPU, W4YBX8_STRPU, W4YTB5_STRPU, W4YUE2_STRPU, W4YYP2_STRPU, W4Z0W0_STRPU, W4Z2B0_STRPU, W4ZE55_STRPU, W4ZG64_STRPU -> Mixed, incl. Tau and MAP protein, tubulin-binding repeat, and Signal transduction by L1
W4XAQ8_STRPU, W4XBA4_STRPU, W4XEP5_STRPU, W4XK41_STRPU, W4XMJ7_STRPU, W4XN42_STRPU, W4XNH2_STRPU, W4Y337_STRPU, W4Y7I7_STRPU, W4Y9D9_STRPU, W4YA32_STRPU, W4YBX8_STRPU, W4YTB5_STRPU, W4Z0W0_STRPU, W4Z2B0_STRPU, W4ZE55_STRPU -> Mostly uncharacterized, incl. Tau and MAP protein, tubulin-binding repeat, and G2F domain
W4XBA4_STRPU, W4XEP5_STRPU, W4XK41_STRPU, W4XMJ7_STRPU, W4XN42_STRPU, W4XNH2_STRPU, W4YA32_STRPU, W4YBX8_STRPU, W4YTB5_STRPU, W4Z2B0_STRPU, W4ZE55_STRPU -> Mixed, incl. Tau and MAP protein, tubulin-binding repeat, and FAM124 family
W4XBA4_STRPU, W4XMJ7_STRPU, W4XNH2_STRPU, W4YBX8_STRPU, W4ZE55_STRPU -> Tau and MAP protein, tubulin-binding repeat, and Regulation of microtubule depolymerization
W4XA19_STRPU, W4XGD7_STRPU, W4XI90_STRPU, W4XIK9_STRPU, W4XJ06_STRPU, W4XRR0_STRPU, W4YQD2_STRPU, W4YQR8_STRPU, W4YRX3_STRPU, W4Z8E5_STRPU, W4ZDQ9_STRPU -> Mixed, incl. Vascular protein family Vasculin-like 1, and ER-Phagosome pathway
W4XA19_STRPU, W4XGD7_STRPU, W4XIK9_STRPU, W4YQR8_STRPU, W4ZDQ9_STRPU -> Vascular protein family Vasculin-like 1, and Negative regulation of miRNA maturation
A9X5H7_STRPU, A9X5H8_STRPU, H3I811_STRPU, W4X9N8_STRPU, W4X9U1_STRPU, W4XB19_STRPU, W4XD26_STRPU, W4XJ02_STRPU, W4XL50_STRPU, W4XN32_STRPU, W4XQV6_STRPU, W4XR20_STRPU, W4XRA6_STRPU, W4XSA4_STRPU, W4XTB5_STRPU, W4XUQ5_STRPU, W4XXJ2_STRPU, W4XZ10_STRPU, W4XZ51_STRPU, W4XZB0_STRPU, W4Y041_STRPU, W4Y281_STRPU, W4Y301_STRPU, W4Y3U3_STRPU, W4Y754_STRPU, W4Y7B2_STRPU, W4YAW9_STRPU, W4YCP7_STRPU, W4YDX2_STRPU, W4YFB8_STRPU, W4YG19_STRPU, W4YGI3_STRPU, W4YGT7_STRPU, W4YI50_STRPU, W4YIB3_STRPU, W4YMA0_STRPU, W4YMQ5_STRPU, W4YPD9_STRPU, W4YPP6_STRPU, W4YQ35_STRPU, W4YS26_STRPU, W4YS43_STRPU, W4YW92_STRPU, W4YXR9_STRPU, W4YYX4_STRPU, W4Z193_STRPU, W4Z510_STRPU, W4Z640_STRPU, W4Z6Y2_STRPU, W4Z7I6_STRPU, W4Z7P5_STRPU, W4Z952_STRPU, W4ZAM8_STRPU, W4ZDS5_STRPU, W4ZEL6_STRPU, W4ZEL7_STRPU, W4ZG92_STRPU, W4ZKV8_STRPU -> Mixed, incl. hAT family C-terminal dimerisation region, and Nitrate metabolic process
A9X5H7_STRPU, A9X5H8_STRPU, H3I811_STRPU, W4X9N8_STRPU, W4XB19_STRPU, W4XD26_STRPU, W4XJ02_STRPU, W4XL50_STRPU, W4XQV6_STRPU, W4XR20_STRPU, W4XSA4_STRPU, W4XUQ5_STRPU, W4XXJ2_STRPU, W4XZ10_STRPU, W4XZ51_STRPU, W4XZB0_STRPU, W4Y041_STRPU, W4Y281_STRPU, W4Y301_STRPU, W4Y754_STRPU, W4Y7B2_STRPU, W4YAW9_STRPU, W4YDX2_STRPU, W4YFB8_STRPU, W4YG19_STRPU, W4YGI3_STRPU, W4YGT7_STRPU, W4YI50_STRPU, W4YIB3_STRPU, W4YMA0_STRPU, W4YMQ5_STRPU, W4YPD9_STRPU, W4YPP6_STRPU, W4YQ35_STRPU, W4YS26_STRPU, W4YS43_STRPU, W4YW92_STRPU, W4YXR9_STRPU, W4YYX4_STRPU, W4Z510_STRPU, W4Z640_STRPU, W4Z6Y2_STRPU, W4Z7I6_STRPU, W4Z7P5_STRPU, W4Z952_STRPU, W4ZAM8_STRPU, W4ZDS5_STRPU, W4ZG92_STRPU, W4ZKV8_STRPU -> Mixed, incl. hAT family C-terminal dimerisation region, and Nitrate metabolic process
